TRNA-queuosine biosynthesis in Manganibacter manganicus

Class: tRNA modification. Proteins placed by automatic annotation (unreviewed entries).

Member: preQ1 synthase (EC 1.7.1.13). Genes: queF (BFN67_12250, A0A1V8RUS1)
  7-aminomethyl-7-carbaguanine + 2 NADP(+) = 7-cyano-7-carbaguanine + 2 NADPH + 3 H(+) [RHEA:13409]
Member: tRNA-guanosine(34) preQ1 transglycosylase (EC 2.4.2.29). Genes: tgt (BFN67_09505, A0A1V8RJA5)
  7-aminomethyl-7-carbaguanine + guanosine(34) in tRNA = 7-aminomethyl-7-carbaguanosine(34) in tRNA + guanine [RHEA:24104]
Member: S-adenosylmethionine:tRNA ribosyltransferase-isomerase (EC 2.4.99.17). Genes: queA (BFN67_09510, A0A1V8RJ43)
  7-aminomethyl-7-carbaguanosine(34) in tRNA + S-adenosyl-L-methionine = epoxyqueuosine(34) in tRNA + adenine + L-methionine + 2 H(+) [RHEA:32155]
Member: epoxyqueuosine reductase (EC 1.17.99.6). Genes: queG (BFN67_14440, A0A1V8RT10)
  epoxyqueuosine(34) in tRNA + AH2 = queuosine(34) in tRNA + A + H2O [RHEA:32159]
